Organism: Alteracholeplasma palmae J233, genome GCF_000968055.1 (Mycoplasmota); 2 of 8 orthologous groups of one pathway present.

- UbiE, Ubiquinone/menaquinone biosynthesis C-methylase UbiE/MenG (COG2226): BN854_RS06970 (WP_030003827.1, 253 aa)
- BirA2, Biotin-protein ligase (COG0340; EC 6.3.4.15): BN854_RS05520 (WP_084600857.1, 181 aa)
Not found in this genome: CypX (COG2124), BioW (COG1424), BioF (COG0156), BioA (COG0161), BioD (COG0132), BioB (COG0502)

Pathway or system: Biotin biosynthesis.
